Organism: Desulfatibacillum aliphaticivorans. Proteins placed by automatic annotation (unreviewed entries).

Sub-pathway: selenocysteinyl-tRNA(Sec) from L-seryl-tRNA(Sec) (bacterial route)
Step 1 of 1: L-seryl-tRNA(Sec) selenium transferase (EC 2.9.1.1). Genes: selA (Dalk_4347, B8FN57)
  L-seryl-tRNA(Sec) + selenophosphate + H(+) = L-selenocysteinyl-tRNA(Sec) + phosphate [RHEA:22728]

Pathway: selenocysteinyl-tRNA(Sec) biosynthesis (aminoacyl-trna biosynthesis) in Desulfatibacillum aliphaticivorans.
